A KEGG organism pathway
Organism: Staphylococcus agnetis (Prokaryotes > Bacteria > Bacilli > Staphylococcus)
Projected from a reference pathway through KEGG orthologs, so not all of it need apply to this organism.

## Reactions
- 7-Methyl-3-oxo-6-octenoyl-CoA => 5-Methylhex-4-enoyl-CoA. 7-Methyl-3-oxo-6-octenoyl-CoA + CoA <=> 5-Methylhex-4-enoyl-CoA + Acetyl-CoA (R08091, EC 2.3.1.16). Catalysed by acetyl-CoA acyltransferase: EP23_09000.
- 5-Methyl-3-oxo-4-hexenoyl-CoA => 3-Methylcrotonyl-CoA. 5-Methyl-3-oxo-4-hexenoyl-CoA + CoA <=> 3-Methylcrotonyl-CoA + Acetyl-CoA (R08095, EC 2.3.1.16). Catalysed by acetyl-CoA acyltransferase: EP23_09000.

Name of this pathway: Pinene, camphor and geraniol degradation - Staphylococcus agnetis
KEGG pathway sagq00907
Class: Metabolism > Metabolism of terpenoids and polyketides
